A KEGG organism pathway
Organism: Paroceanicella profunda (Prokaryotes > Bacteria > Alphaproteobacteria > Paroceanicella)
Genes are placed on KEGG's reference pathway by orthology. The organism may not use every step.

Reaction sequence 1:
Step 1: Propanoyl-CoA => (S)-Methylmalonyl-CoA. ATP + Propanoyl-CoA + HCO3- <=> ADP + Orthophosphate + (S)-Methylmalonyl-CoA (R01859, EC 6.4.1.3). Catalysed by propionyl-CoA carboxylase alpha subunit: FDP22_20130; propionyl-CoA carboxylase beta subunit: FDP22_20160.
Step 2: (S)-Methylmalonyl-CoA <=> (R)-Methylmalonyl-CoA. (R)-Methylmalonyl-CoA <=> (S)-Methylmalonyl-CoA (R02765, EC 5.1.99.1). Catalysed by methylmalonyl-CoA/ethylmalonyl-CoA epimerase: mce (FDP22_09700), FDP22_22010.
Step 3: (R)-Methylmalonyl-CoA <=> Succinyl-CoA (R00833, EC 5.4.99.2). Catalysed by methylmalonyl-CoA mutase: scpA (FDP22_20120).

Further reactions:
* Propenoyl-CoA <=> 3-Hydroxypropionyl-CoA. 3-Hydroxypropionyl-CoA <=> Propenoyl-CoA + H2O (R03045, EC 4.2.1.17). Catalysed by 3-hydroxyacyl-CoA dehydrogenase / enoyl-CoA hydratase / 3-hydroxybutyryl-CoA epimerase: FDP22_10985.
* 3-Oxopropanoate => Acetyl-CoA. 3-Oxopropanoate + CoA + NAD+ <=> Acetyl-CoA + CO2 + NADH + H+ (R00705, EC 1.2.1.18, 1.2.1.27). Catalysed by malonate-semialdehyde dehydrogenase (acetylating) / methylmalonate-semialdehyde dehydrogenase: FDP22_01160.
* 3-Oxopropanoate => Acetyl-CoA. 3-Oxopropanoate + CoA + NADP+ <=> Acetyl-CoA + CO2 + NADPH + H+ (R00706, EC 1.2.1.18). Catalysed by malonate-semialdehyde dehydrogenase (acetylating) / methylmalonate-semialdehyde dehydrogenase: FDP22_01160.
* (Z)-But-2-ene-1,2,3-tricarboxylate <=> (2S,3R)-3-Hydroxybutane-1,2,3-tricarboxylate. (2S,3R)-3-Hydroxybutane-1,2,3-tricarboxylate <=> (Z)-But-2-ene-1,2,3-tricarboxylate + H2O (R04425, EC 4.2.1.99). Catalysed by aconitate hydratase A / 2-methylisocitrate dehydratase: acnA (FDP22_14265).
* Propanoyl-CoA <=> Propionyladenylate. Propionyladenylate + CoA <=> AMP + Propanoyl-CoA (R00926, EC 6.2.1.1, 6.2.1.17). Catalysed by acetyl-CoA synthetase: FDP22_03585, acs (FDP22_08735); propionyl-CoA synthetase: FDP22_20110.
* Propionyladenylate <=> Propanoate. ATP + Propanoate <=> Diphosphate + Propionyladenylate (R01354, EC 6.2.1.1, 6.2.1.17). Catalysed by acetyl-CoA synthetase: FDP22_03585, acs; propionyl-CoA synthetase: FDP22_20110.
* Propanoyl phosphate <=> Propanoyl-CoA. Propanoyl-CoA + Orthophosphate <=> Propanoyl phosphate + CoA (R00921, EC 2.3.1.8). Catalysed by phosphate acetyltransferase: FDP22_20370.
* Enzyme N6-(dihydrolipoyl)lysine => Enzyme N6-(lipoyl)lysine. Enzyme N6-(dihydrolipoyl)lysine + NAD+ <=> Enzyme N6-(lipoyl)lysine + NADH + H+ (R07618, EC 1.8.1.4). Catalysed by dihydrolipoyl dehydrogenase: lpdA (FDP22_03590), lpdA (FDP22_13030).
* Propanoate <=> Propanoyl phosphate. ATP + Propanoate <=> ADP + Propanoyl phosphate (R01353, EC 2.7.2.1). Catalysed by acetate kinase: FDP22_20375.
* Propenoyl-CoA => Propanoyl-CoA. Propanoyl-CoA + NADP+ <=> Propenoyl-CoA + NADPH + H+ (R00919, EC 1.3.1.-). Catalysed by acrylyl-CoA reductase (NADPH): FDP22_19670.
* Acetyl-CoA => Malonyl-CoA. ATP + Acetyl-CoA + HCO3- <=> ADP + Orthophosphate + Malonyl-CoA (R00742, EC 6.4.1.2). Catalysed by acetyl-CoA carboxylase, biotin carboxylase subunit: accC (FDP22_14970); acetyl-CoA carboxylase carboxyl transferase subunit alpha: FDP22_10470; acetyl-CoA carboxylase carboxyl transferase subunit beta: FDP22_08250; acetyl-CoA carboxylase biotin carboxyl carrier protein: accB (FDP22_14965).
* Malonyl-CoA => Acetyl-CoA. Malonyl-CoA <=> Acetyl-CoA + CO2 (R00233, EC 4.1.1.9). Catalysed by malonyl-CoA decarboxylase: FDP22_06335.
* (S)-Methylmalonate semialdehyde => Propanoyl-CoA. (S)-Methylmalonate semialdehyde + CoA + NAD+ <=> Propanoyl-CoA + CO2 + NADH + H+ (R00935, EC 1.2.1.27). Catalysed by malonate-semialdehyde dehydrogenase (acetylating) / methylmalonate-semialdehyde dehydrogenase: FDP22_01160.
* Succinate <=> Succinyl-CoA. ATP + Succinate + CoA <=> ADP + Orthophosphate + Succinyl-CoA (R00405, EC 6.2.1.5). Catalysed by succinyl-CoA synthetase alpha subunit: sucD (FDP22_03610); succinyl-CoA synthetase beta subunit: sucC (FDP22_03620).

The pathway described above: Propanoate metabolism - Paroceanicella profunda
KEGG pathway ppru00640
Class: Metabolism > Carbohydrate metabolism

Modules complete in this genome:
* Propanoyl-CoA metabolism, propanoyl-CoA => succinyl-CoA (M00741)
